Pathway: Pentose phosphate pathway - Cytobacillus gottheilii
KEGG pathway cgot00030
Organism: Cytobacillus gottheilii (Prokaryotes > Bacteria > Bacilli > Cytobacillus)
Genes are placed on KEGG's reference pathway by orthology. The organism may not use every step.
Only part of this genome's gene assignments is listed here.
Class: Metabolism > Carbohydrate metabolism

## Pentose phosphate pathway (Pentose phosphate cycle) (module M00004, complete in this genome)
Step 1: beta-D-Glucose 6-phosphate => D-Glucono-1,5-lactone 6-phosphate. beta-D-Glucose 6-phosphate + NADP+ <=> D-Glucono-1,5-lactone 6-phosphate + NADPH + H+ (R02736, EC 1.1.1.363, 1.1.1.49). Catalysed by glucose-6-phosphate 1-dehydrogenase: J1899_14675, J1899_21675. Alternatively: beta-D-Glucose 6-phosphate + NAD+ <=> D-Glucono-1,5-lactone 6-phosphate + NADH + H+ (R10907, EC 1.1.1.363). Catalysed by glucose-6-phosphate 1-dehydrogenase: J1899_14675, J1899_21675.
Step 2: D-Glucono-1,5-lactone 6-phosphate => 6-Phospho-D-gluconate. D-Glucono-1,5-lactone 6-phosphate + H2O <=> 6-Phospho-D-gluconate (R02035, EC 3.1.1.31). Catalysed by 6-phosphogluconolactonase: J1899_01660.
Step 3: 6-Phospho-D-gluconate => D-Ribulose 5-phosphate. 6-Phospho-D-gluconate + NADP+ <=> D-Ribulose 5-phosphate + CO2 + NADPH + H+ (R01528, EC 1.1.1.44). Catalysed by 6-phosphogluconate dehydrogenase: gndA (J1899_14680), gnd (J1899_21680), gnd (J1899_21855). Alternatively: 6-Phospho-D-gluconate + NAD+ <=> D-Ribulose 5-phosphate + CO2 + NADH + H+ (R10221, EC 1.1.1.343). Catalysed by 6-phosphogluconate dehydrogenase: gndA, gnd.
Step 4: D-Ribulose 5-phosphate <=> D-Xylulose 5-phosphate (R01529, EC 5.1.3.1). Catalysed by ribulose-phosphate 3-epimerase: J1899_09415, rpe (J1899_20255).
Step 5: From the product of step 3: D-Ribulose 5-phosphate <=> D-Ribose 5-phosphate. D-Ribose 5-phosphate <=> D-Ribulose 5-phosphate (R01056, EC 5.3.1.6). Catalysed by ribose 5-phosphate isomerase A: rpiA (J1899_06850); ribose 5-phosphate isomerase B: rpiB (J1899_20945).
Step 6: D-Ribose 5-phosphate + D-Xylulose 5-phosphate <=> Sedoheptulose 7-phosphate + D-Glyceraldehyde 3-phosphate. Sedoheptulose 7-phosphate + D-Glyceraldehyde 3-phosphate <=> D-Ribose 5-phosphate + D-Xylulose 5-phosphate (R01641, EC 2.2.1.1). Catalysed by transketolase: tkt (J1899_10275), tkt (J1899_17385).
Step 7: Sedoheptulose 7-phosphate + D-Glyceraldehyde 3-phosphate <=> D-Erythrose 4-phosphate + D-Fructose 6-phosphate (R08575, EC 2.2.1.2). Catalysed by transaldolase: fsa (J1899_21040).
Step 8: D-Erythrose 4-phosphate + D-Xylulose 5-phosphate <=> D-Fructose 6-phosphate + D-Glyceraldehyde 3-phosphate. D-Fructose 6-phosphate + D-Glyceraldehyde 3-phosphate <=> D-Erythrose 4-phosphate + D-Xylulose 5-phosphate (R01067, EC 2.2.1.1). Catalysed by transketolase: tkt.
Step 9: D-Fructose 6-phosphate <=> alpha-D-Glucose 6-phosphate. alpha-D-Glucose 6-phosphate <=> D-Fructose 6-phosphate (R13199, EC 5.3.1.9). Catalysed by glucose-6-phosphate isomerase: J1899_18010.
Step 10: alpha-D-Glucose 6-phosphate <=> beta-D-Glucose 6-phosphate (R02739, EC 5.3.1.9). Catalysed by glucose-6-phosphate isomerase: J1899_18010.

## Formaldehyde assimilation, ribulose monophosphate pathway (module M00345, complete in this genome)
Step 1: D-Ribulose 5-phosphate + Formaldehyde <=> D-arabino-Hex-3-ulose 6-phosphate (R05338, EC 4.1.2.43). Catalysed by 3-hexulose-6-phosphate synthase: J1899_06860, J1899_20250, hxlA (J1899_21665).
Step 2: D-arabino-Hex-3-ulose 6-phosphate <=> D-Fructose 6-phosphate (R05339, EC 5.3.1.27). Catalysed by 6-phospho-3-hexuloisomerase: hxlB (J1899_06830), J1899_20245, hxlB (J1899_20285), hxlB (J1899_21660).
Step 3: D-Fructose 6-phosphate => D-Fructose 1,6-bisphosphate. ATP + D-Fructose 6-phosphate <=> ADP + D-Fructose 1,6-bisphosphate (R00756, EC 2.7.1.11). Catalysed by 6-phosphofructokinase 1: pfkA (J1899_16815).
Step 4: D-Fructose 1,6-bisphosphate <=> D-Glyceraldehyde 3-phosphate. D-Fructose 1,6-bisphosphate <=> Glycerone phosphate + D-Glyceraldehyde 3-phosphate (R01068, EC 4.1.2.13). Catalysed by fructose-bisphosphate aldolase, class II: J1899_02290, J1899_21045.

## Further reactions
- 2-Dehydro-3-deoxy-6-phospho-D-gluconate <=> D-Glyceraldehyde 3-phosphate + Pyruvate (R05605, EC 4.1.2.14). Catalysed by 2-dehydro-3-deoxyphosphogluconate aldolase / (4S)-4-hydroxy-2-oxoglutarate aldolase: J1899_00940.
- D-Ribose 5-phosphate <=> 5-Phospho-alpha-D-ribose 1-diphosphate. ATP + D-Ribose 5-phosphate <=> AMP + 5-Phospho-alpha-D-ribose 1-diphosphate (R01049, EC 2.7.6.1). Catalysed by ribose-phosphate pyrophosphokinase: J1899_00310.
- 2-Dehydro-3-deoxy-D-gluconate => 2-Dehydro-3-deoxy-6-phospho-D-gluconate. ATP + 2-Dehydro-3-deoxy-D-gluconate <=> ADP + 2-Dehydro-3-deoxy-6-phospho-D-gluconate (R01541, EC 2.7.1.45). Catalysed by 2-dehydro-3-deoxygluconokinase: J1899_00935, J1899_06855.
- 6-Phospho-D-gluconate => 6-Phospho-2-dehydro-D-gluconate. 6-Phospho-D-gluconate + NAD+ <=> 6-Phospho-2-dehydro-D-gluconate + NADH + H+ (R02032, EC 1.1.1.43). Catalysed by phosphogluconate 2-dehydrogenase: J1899_12015.
- 6-Phospho-D-gluconate => 6-Phospho-2-dehydro-D-gluconate. 6-Phospho-D-gluconate + NADP+ <=> 6-Phospho-2-dehydro-D-gluconate + NADPH + H+ (R02034, EC 1.1.1.43). Catalysed by phosphogluconate 2-dehydrogenase: J1899_12015.
- D-Fructose 1,6-bisphosphate => D-Fructose 6-phosphate. D-Fructose 1,6-bisphosphate + H2O <=> D-Fructose 6-phosphate + Orthophosphate (R00762, EC 3.1.3.11). Catalysed by fructose-1,6-bisphosphatase II: glpX (J1899_21030).
- alpha-D-Glucose 6-phosphate <=> beta-D-Fructose 6-phosphate (R02740, EC 5.3.1.9). Catalysed by glucose-6-phosphate isomerase: J1899_18010.
- D-Gluconic acid => 6-Phospho-D-gluconate. ATP + D-Gluconic acid <=> ADP + 6-Phospho-D-gluconate (R01737, EC 2.7.1.12). Catalysed by gluconokinase: gntK (J1899_21850).
- D-Ribose <=> D-Ribose 5-phosphate. ATP + D-Ribose <=> ADP + D-Ribose 5-phosphate (R01051, EC 2.7.1.15). Catalysed by ribokinase: J1899_20260, rbsK (J1899_21545).
- alpha-D-Ribose 1-phosphate <=> D-Ribose 5-phosphate (R01057, EC 5.4.2.2, 5.4.2.7). Catalysed by phosphoglucomutase: J1899_06635; phosphopentomutase: deoB (J1899_14515).
- 2-Deoxy-D-ribose 1-phosphate <=> 2-Deoxy-D-ribose 5-phosphate (R02749, EC 5.4.2.7). Catalysed by phosphopentomutase: deoB.
- 2-Deoxy-D-ribose 5-phosphate <=> D-Glyceraldehyde 3-phosphate. 2-Deoxy-D-ribose 5-phosphate <=> D-Glyceraldehyde 3-phosphate + Acetaldehyde (R01066, EC 4.1.2.4). Catalysed by deoxyribose-phosphate aldolase: deoC (J1899_15425).
- Deoxyribose <=> 2-Deoxy-D-ribose 5-phosphate. 2-Deoxy-D-ribose 5-phosphate + ADP <=> Deoxyribose + ATP (R02750, EC 2.7.1.15). Catalysed by ribokinase: J1899_20260, rbsK.

## Modules complete in this genome
- Formaldehyde assimilation, ribulose monophosphate pathway (M00345)
- Pentose phosphate pathway (Pentose phosphate cycle) (M00004)
- PRPP biosynthesis, ribose-5P => PRPP (M00005)
- Pentose phosphate pathway, oxidative phase, glucose-6P => ribulose-5P (M00006)
- Pentose phosphate pathway, non-oxidative phase, fructose-6P => ribose-5P (M00007)
- Pentose phosphate pathway, archaea, fructose-6P => ribose-5P (M00580)
